# Photosynthesis > photophosphorylation > photosystem II > assembly > psbJ/psbN-translation activator (LPE1)

Organism: Saccharum spontaneum
Source: MapMan bin assignment (PLAZA 5.0)

Genes assigned to this bin (2):
- Sspon.08G0017860-1B
- Sspon.08G0017860-2D

Identifier: 1.1.1.3.20
Parent bin: Photosynthesis > photophosphorylation > photosystem II > assembly
